Path2Models BMID000000142066: Lipoic acid metabolism
Organism: Naumovozyma dairenensis (strain ATCC 10597 / BCRC 20456 / CBS 421 / NBRC 0211 / NRRL Y-12639)
6 reactions and 3 genes.
The model assigns no subsystems; reactions are grouped by the KEGG pathway of their KEGG reaction, so a group may be only a fragment of its pathway. Arrows are two-way because the pipeline did not curate directions.

1. R07771, EC 2.7.7.63
   AMP + a [lipoyl-carrier protein] N6-lipoyl-L-lysine ⇌ lipoyl-AMP(1-) + apoprotein  (intracellular)
   Genes: AIM22 [NDAI_0G05900]

2. ATP:lipoate adenylyltransferase, EC 2.7.7.63
   H(+) + lipoate + ATP ⇌ diphosphate(3-) + lipoyl-AMP(1-)  (intracellular)
   Genes: AIM22 [NDAI_0G05900]

3. lipoyl-[acp]:protein N6-lipoyltransferase, EC 2.3.1.181
   holo-[acyl-carrier protein] + a [lipoyl-carrier protein] N6-lipoyl-L-lysine ⇌ Lipoyl-[acp] + apoprotein  (intracellular)
   Genes: LIP2 [NDAI_0G02150]

4. octanoyl-[acp]:sulfur sulfurtransferase, EC 2.8.1.8
   2 5'-deoxyadenosine + 2 L-methionine zwitterion + Lipoyl-[acp] ⇌ 2 S-adenosyl-L-methionine + 2 a sulfur acceptor + octanoyl-[acyl-carrier protein]  (intracellular)
   Genes: LIP5 [NDAI_0E01640]

5. protein N6-(octanoyl)lysine:sulfur sulfurtransferase, EC 2.8.1.8
   2 5'-deoxyadenosine + 2 L-methionine zwitterion + a [lipoyl-carrier protein] N6-lipoyl-L-lysine ⇌ 2 S-adenosyl-L-methionine + Protein N6-(octanoyl)lysine + 2 a sulfur acceptor  (intracellular)
   Genes: LIP5 [NDAI_0E01640]

6. octanoyl-[acp]:protein N6-octanoyltransferase, EC 2.3.1.181
   apoprotein + octanoyl-[acyl-carrier protein] ⇌ Protein N6-(octanoyl)lysine + holo-[acyl-carrier protein]  (intracellular)
   Genes: LIP2 [NDAI_0G02150]

Genes: LIP5, LIP2, AIM22